Ligand: SERPIND1
Organism: Macaca mulatta

Receptors in cell-cell communication lists:
1. LRP1: listed by ConnectomeDB2025; inferred from the human pair; PMID 8626456